# Fgf14
Organism: Mus musculus (translated from human by orthology)
Evidence: text mining, prediction, high-throughput screens or automatic expansion of pathway diagrams; not curated as such by hand
Identifier: A0A0R4J063

Text-mined or predicted regulation:
Transcription factors without a cited paper, each regulates transcription of Fgf14: Cebpa, Ctcf, Ets1, Foxa1, Gata2, Mitf, Sox2, Stat1 [PAZAR, DoRothEA confidence D]; Sox11 [ReMap, DoRothEA confidence D]